# External stimuli response > symbiont > symbiosis signalling pathway > calcium cation channel (DMI1/Pollux/Castor)

Organism: Carpinus fangiana
Source: MapMan bin assignment (PLAZA 5.0)

Genes assigned to this bin (1):
- Cfa008398

Identifier: 26.10.1.4
Parent bin: External stimuli response > symbiont > symbiosis signalling pathway
